# Biosynthesis of various plant secondary metabolites - Geobacillus thermodenitrificans
KEGG pathway gtn00999
Organism: Geobacillus thermodenitrificans (Prokaryotes > Bacteria > Bacilli > Geobacillus)
Projected from a reference pathway through KEGG orthologs, so not all of it need apply to this organism.
Class: Metabolism > Biosynthesis of other secondary metabolites

[Reactions]
* L-Methionine => S-Adenosyl-L-methionine. Orthophosphate + Diphosphate + S-Adenosyl-L-methionine <=> ATP + L-Methionine + H2O (R00177, EC 2.5.1.6). Catalysed by S-adenosylmethionine synthetase: GTNG_2750.
* 3-Dehydroshikimate => 3,5-Dehydroshikimate. 3-Dehydroshikimate + NADP+ <=> 3,5-Dehydroshikimate + NADPH + H+ (R12885, EC 1.1.1.25). Catalysed by shikimate dehydrogenase: GTNG_2460.
